Organism: Sphaerochaeta pleomorpha Grapes, genome GCF_000236685.1 (Spirochaetota); 1 of 3 orthologous groups of one pathway present.

- LplA, Lipoate-protein ligase A (COG0095; EC 6.3.1.20): SPIGRAPES_RS06150 (WP_014269905.1, 320 aa)
Not found in this genome: LipA (COG0320), LipB (COG0321)

Pathway or system: Lipoate biosynthesis.
